A KEGG organism pathway
Organism: Mucilaginibacter sabulilitoris (Prokaryotes > Bacteria > Bacteroidota > Mucilaginibacter)
Projected from a reference pathway through KEGG orthologs, so not all of it need apply to this organism.

Reactions:
* L-Methionine => S-Adenosyl-L-methionine. Orthophosphate + Diphosphate + S-Adenosyl-L-methionine <=> ATP + L-Methionine + H2O (R00177, EC 2.5.1.6). Catalysed by S-adenosylmethionine synthetase: metK (SNE25_31290).
* cis-beta-D-Glucosyl-2-hydroxycinnamate => cis-2-Hydroxycinnamate. cis-beta-D-Glucosyl-2-hydroxycinnamate + H2O <=> cis-2-Hydroxycinnamate + D-Glucose (R04998, EC 3.2.1.21). Catalysed by beta-glucosidase: SNE25_04915, SNE25_05165, SNE25_05170, SNE25_17060, SNE25_24860, SNE25_26595, bglX (SNE25_27345), SNE25_27875, SNE25_30820; beta-glucosidase: SNE25_17655.

The pathway described above: Biosynthesis of various plant secondary metabolites - Mucilaginibacter sabulilitoris
KEGG pathway msab00999
Class: Metabolism > Biosynthesis of other secondary metabolites
